Organism: Halocalculus aciditolerans. Proteins placed by automatic annotation (unreviewed entries).

Member: glycine hydroxymethyltransferase (EC 2.1.2.1). Genes: glyA (GCM10009039_09060, A0A830FHF2)
  (6R)-5,10-methylene-5,6,7,8-tetrahydrofolate + glycine + H2O = (6S)-5,6,7,8-tetrahydrofolate + L-serine [RHEA:15481]
Member: methenyltetrahydrofolate cyclohydrolase (EC 3.5.4.9); methylenetetrahydrofolate dehydrogenase (NADP(+)) (EC 1.5.1.5). Genes: folD (GCM10009039_09070, A0A830FGE8)
  (6R)-5,10-methenyltetrahydrofolate + H2O = (6R)-10-formyltetrahydrofolate + H(+) [RHEA:23700]
  (6R)-5,10-methylene-5,6,7,8-tetrahydrofolate + NADP(+) = (6R)-5,10-methenyltetrahydrofolate + NADPH [RHEA:22812]

Pathway: tetrahydrofolate interconversion (one-carbon metabolism) in Halocalculus aciditolerans.
